L-histidine degradation into L-glutamate in Janibacter hoylei PVAS-1

Class: Amino-acid degradation. Proteins placed by automatic annotation (unreviewed entries).

Sub-pathway: N-formimidoyl-L-glutamate from L-histidine
Step 1 of 3: histidine ammonia-lyase (EC 4.3.1.3). Genes: hutH (CWN80_12915, K1DWB8)
  L-histidine = trans-urocanate + NH4(+) [RHEA:21232]
Step 2 of 3: urocanate hydratase (EC 4.2.1.49). Genes: hutU (CWN80_12910, A0A444B197)
  4-imidazolone-5-propanoate = trans-urocanate + H2O [RHEA:13101]
Step 3 of 3: imidazolonepropionase (EC 3.5.2.7). Genes: hutI (CWN80_12900, A0A444B165)
  4-imidazolone-5-propanoate + H2O = N-formimidoyl-L-glutamate [RHEA:23660]

Sub-pathway: L-glutamate from N-formimidoyl-L-glutamate (hydrolase route)
Step 1 of 1: formimidoylglutamase (EC 3.5.3.8). Genes: hutG (CWN80_12905, K1EBU6)
  N-formimidoyl-L-glutamate + H2O = formamide + L-glutamate [RHEA:22492]
